Target: LOC134484273
Organism: Rattus norvegicus (translated from human by orthology)
Evidence: text mining, prediction, high-throughput screens or automatic expansion of pathway diagrams; not curated as such by hand
Identifier: A0A0G2K1K6

Text-mined or predicted regulation:
Transcription factors without a cited paper, each regulates transcription of LOC134484273: A0A8I5ZMQ8, Mitf [PAZAR, DoRothEA confidence D]